Organism: Elaeis guineensis
Source: OilpalmCyc enzyme list, placed on PMN pathways by enzyme name (computationally predicted pathway/genome database)

Steps:
1. violaxanthin => trans-neoxanthin (EC 5.3.99.9)
   enzyme: neoxanthin synthase, encoded by p5.00_sc00001_p0759
2. trans-neoxanthin => 9'-cis-neoxanthin (EC 5.2.1)
   no enzyme is linked to this step in the database
3. 9'-cis-neoxanthin + dioxygen => 2-cis,4-trans-xanthoxin + (3S,5R,6R)-3,5-dihydroxy-6,7-didehydro-5,6-dihydro-12'-apo-β-caroten-12'-al (EC 1.13.11.51)
   enzyme: 9-cis-epoxycarotenoid dioxygenase, encoded by p5.00_sc07171_p0001, p5.00_sc13228_p0001, p5.00_sc00166_p0015, p5.00_sc00026_p0064, p5.00_sc00377_p0003
4. 2-cis,4-trans-xanthoxin + NAD+ => (+)-cis-abscisic aldehyde + NADH + H+ (EC 1.1.1.288)
   enzyme: xanthoxin dehydrogenase, encoded by p5.00_sc00007_p0056, p5.00_sc00057_p0067, p5.00_sc00002_p0312, p5.00_sc00002_p0314, p5.00_sc00033_p0096
5. (+)-cis-abscisic aldehyde + H2O + dioxygen => H+ + 2-cis-abscisate + hydrogen peroxide (EC 1.2.3.14)
   no enzyme is linked to this step in the database

Genes (11): p5.00_sc00001_p0759, p5.00_sc07171_p0001, p5.00_sc13228_p0001, p5.00_sc00166_p0015, p5.00_sc00026_p0064, p5.00_sc00377_p0003, p5.00_sc00007_p0056, p5.00_sc00057_p0067, p5.00_sc00002_p0312, p5.00_sc00002_p0314, p5.00_sc00033_p0096

This is the pathway abscisic acid biosynthesis

Identifier: PWY-695
Synonyms: ABA synthesis
Pathway class: Abscisic Acid Biosynthesis
Linked pathways: 2-cis-abscisate -> abscisic acid degradation to phaseic acid -> abscisic acid degradation by glucosylation
Expected taxonomic range: Embryophyta
Evidence in the reference record: experimental
References: PMID 15862093, 12692318

Summary (from the reference record of this pathway):
Abscisic acid was initially thought to induce abscission of leaves. Now, however, abscission is known to be regulated by ethylene. Accumulation of ABA during seed development has been associated with maturation of the seed, development of desiccation tolerance and suppression of vivipary. Rapid increases of ABA has also been linked to water stress-induced closure of stomata. (Buchanan et al, Biochemistry and Molecular Biology of Plants).
